MapMan bin: Protein translocation > chloroplast > thylakoid membrane Tat translocation system > component HCF106
Species: Solanum tuberosum
Database: MapMan bin assignment (PLAZA 5.0)
Identifier: 23.1.6.3
Parent bin: Protein translocation > chloroplast > thylakoid membrane Tat translocation system

Genes assigned to this bin (1):
- LOC102582319 (sec-independent protein translocase protein TATB, chloroplastic)
